Organism: Galbibacter BG1, genome GCF_013391805.1 (Bacteroidota); 3 of 10 orthologous groups of one pathway present.

- AcoB, Pyruvate/2-oxoglutarate/acetoin dehydrogenase complex, dehydrogenase (E1) component, beta subunit (COG0022; EC 1.2.4.1): HX109_RS09350 (WP_178951377.1, 325 aa), HX109_RS14015 (WP_178953074.1, 667 aa), HX109_RS15045 (WP_178953504.1, 803 aa)
  N(6)-[(R)-lipoyl]-L-lysyl-[protein] + pyruvate + H(+) = N(6)-[(R)-S(8)-acetyldihydrolipoyl]-L-lysyl-[protein] + CO2
- AceF, Pyruvate/2-oxoglutarate dehydrogenase complex, dihydrolipoamide acyltransferase (E2) component (COG0508; EC 2.3.1.12): HX109_RS01715 (WP_178949497.1, 461 aa), HX109_RS04625 (WP_178950035.1, 423 aa), HX109_RS08715 (WP_178951165.1, 572 aa)
  N(6)-[(R)-dihydrolipoyl]-L-lysyl-[protein] + acetyl-CoA = N(6)-[(R)-S(8)-acetyldihydrolipoyl]-L-lysyl-[protein] + CoA
- AcoA, TPP-dependent pyruvate or acetoin dehydrogenase subunit alpha (COG1071; EC 1.2.4.1): HX109_RS08710 (WP_178951163.1, 332 aa), HX109_RS14015 (WP_178953074.1, 667 aa), HX109_RS15045 (WP_178953504.1, 803 aa)
  N(6)-[(R)-lipoyl]-L-lysyl-[protein] + pyruvate + H(+) = N(6)-[(R)-S(8)-acetyldihydrolipoyl]-L-lysyl-[protein] + CO2
Not found in this genome: PorA (COG0674), PorB (COG1013), PorG (COG1014), PorD (COG1144), PflD (COG1882), AceE (COG2609), PDC1 (COG3961)

Pathway or system: Pyruvate oxidation.
